MapMan bin: RNA biosynthesis > DNA-dependent RNA polymerase (Pol) complexes > Pol III catalytic components > subunit 2
Species: Vaccinium macrocarpon
Database: MapMan bin assignment (PLAZA 5.0)
Identifier: 15.1.3.2
Parent bin: RNA biosynthesis > DNA-dependent RNA polymerase (Pol) complexes > Pol III catalytic components

Genes assigned to this bin (1):
- vmacro01621
